EMBL GEMs Bacillus shacheensis HNA 14, a genome-scale metabolic model of Bacillus shacheensis HNA 14: subsystems with one or two reactions
The model file names no subsystems; reactions are grouped by the subsystem or pathway that their identifiers have in BiGG, VMH, KEGG or MetaCyc, so a group may be only a fragment of its pathway.

Glycolysis
- ATP + 2 H+ + 2-Dehydro-D-gluconate -> ADP + 6-Phospho-2-dehydro-D-gluconate in the cytosol. Dehydrogluconokinase (EC 2.7.1.13), encoded by WP_059105502.1.
- NADPH + 6-Phospho-2-dehydro-D-gluconate <-> 6-Phospho-D-gluconate + 2 H+ + NADP+ in the cytosol. Phosphogluconate 2 dehydrogenase (EC 1.1.1.43), encoded by WP_059103619.1.

Benzoate degradation
- CoA + 3-Oxoadipyl-CoA -> Acetyl-CoA + Succinyl-CoA in the cytosol. 3-oxoadipyl-CoA thiolase (EC 2.3.1.174), encoded by WP_059104345.1 or WP_059104410.1.

Urea cycle and metabolism of amino groups
- 4-Aminobutanal + H2O + NADP+ -> 4-Aminobutanoate + 2 H+ + NADPH in the cytosol. 4-Aminobutyraldehyde:NAD+ oxidoreductase (EC 1.2.1.3), encoded by WP_059102859.1.

Propanoate metabolism
- ATP + CoA + Propionate (n-C3:0) -> AMP + Propanoyl-CoA + Diphosphate in the cytosol. Acetyl-CoA synthase (propionate) (EC 6.2.1.17), encoded by WP_059103781.1.
- ATP + Bicarbonate + Propanoyl-CoA -> ADP + H+ + (S)-Methylmalonyl-CoA + Phosphate in the cytosol. Propionyl-CoA carboxylase (EC 6.4.1.3), encoded by WP_059102829.1 or WP_059104040.1.

Alternate Carbon, Butanediol Metabolism
- CoA + NAD+ + R Acetoin -> Acetaldehyde + Acetyl-CoA + H+ + NADH in the cytosol. Acetoin dehydrogenase, encoded by WP_059103779.1 and WP_059103780.1 and WP_059104030.1.

Pyruvate Met
- Acetyl phosphate + H2O -> Acetate + H+ + Phosphate in the cytosol. Acylphosphatase (2) (EC 3.6.1.7), encoded by WP_059103474.1.

Nucleotides
- DAMP + DATP <-> 2 DADP in the cytosol. Adenylate kinase (d form), encoded by WP_059105456.1.
- ATP + H+ + Sulfate -> Adenosine 5'-phosphosulfate + Diphosphate in the cytosol. Sulfate adenylyltransferase (EC 2.7.7.4), encoded by WP_059103147.1.

Purine metabolism (De novo)
- 5-amino-1-(5-phospho-D-ribosyl)imidazole + ATP + CO2 + H2O -> 5-amino-1-(5-phospho-D-ribosyl)imidazole-4-carboxylate + ADP + 2 H+ + Phosphate in the cytosol. Phosphoribosylaminoimidazole carboxylase  ATP dependent, encoded by WP_059104458.1 and WP_059104459.1.

Stickland Reaction
- 2-Oxoglutarate + D-Alanine <-> D-Glutamate + Pyruvate in the cytosol. D-alanine transaminase (EC 2.6.1.21), encoded by WP_059103264.1.

Redox Metabolism
- Formaldehyde + H2O + NAD+ -> Formate + 2 H+ + NADH in the cytosol. Aldehyde dehydrogenase  formaldehyde  NAD (EC 1.2.1.46), encoded by WP_059104508.1 or WP_059104933.1.

ATP-driven transport
- ATP [cytosol] + H2O [cytosol] + L-Arginine [extracellular space] -> ADP [cytosol] + L-Arginine [cytosol] + H+ [cytosol] + Phosphate [cytosol]. L-arginine transport via ABC system (EC 3.6.3.21), encoded by WP_059105540.1 and WP_059105541.1 and WP_059105543.1.

Alternate Carbon and Nitrogen source, Amines and Polyamines Metabolism
- Betaine aldehyde + H2O + NADP+ -> Glycine betaine + 2 H+ + NADPH in the cytosol. Betaine-aldehyde dehydrogenase (EC 1.2.1.8), encoded by WP_059105486.1 or WP_059105611.1.
- H2O + Choline sulfate -> Choline + H+ + Sulfate in the cytosol. CHOLINE-SULFATASE-RXN (EC 3.1.6.6), encoded by WP_059102615.1.

Aromatic Compound degradation
- H2O + NAD+ + Benzaldehyde -> 2 H+ + NADH + Benzoate in the cytosol. Benzaldehyde dehydrogenase (EC 1.2.1.29), encoded by WP_059104508.1.
- H2O + NAD+ + 4-Hydroxybenzaldehyde -> 4-Hydroxybenzoate + 2 H+ + NADH in the cytosol. VNDH 2 (EC 1.2.1.64), encoded by WP_059104508.1.

Other Amino Acid Metabolism
- Choline + NAD+ -> Betaine aldehyde + H+ + NADH in the cytosol. Choline dehydrogenase (EC 1.1.1.1), encoded by WP_059106154.1.
- D-Alanine + H2O + O2 -> Hydrogen peroxide + Ammonium + Pyruvate in the cytosol. D amino acid oxidase (EC 1.4.3.3), encoded by WP_059104889.1.

Other function
- Choline + FAD -> Betaine aldehyde + FADH2 in the cytosol. Choline dehydrogenase  FAD dependent (EC 1.1.99.1), encoded by WP_059105487.1.

Secondary transporters
- 2-Dehydro-3-deoxy-D-gluconate [extracellular space] + H+ [extracellular space] <-> 2-Dehydro-3-deoxy-D-gluconate [cytosol] + H+ [cytosol]. 2-dehydro-3-deoxy-D-gluconate transport via proton symport, reversible, encoded by WP_059105359.1.
- H+ [extracellular space] + D-Sorbitol [extracellular space] -> H+ [cytosol] + D-Sorbitol [cytosol]. D sorbitol transport in via proton symport, encoded by WP_059102629.1.

Folate biosynthesis
- Dihydroneopterin -> Glycolaldehyde + 2 Amino 4 hydroxy 6 hydroxymethyl 7 8 dihydropteridine in the cytosol. Dihydroneopterin aldolase, encoded by WP_059103601.1.
- 4-Aminobenzoate + 2 Amino 4 hydroxy 6 hydroxymethyl 7 8 dihydropteridine -> Dihydropteroate + H2O in the cytosol. Dihydropteroate synthase, encoded by WP_059103602.1.

Riboflavin metabolism
- GTP + 3 H2O -> Formate + 2 H+ + Diphosphate + 2 5 Diamino 6 hydroxy 4 5 phosphoribosylamino pyrimidine in the cytosol. GTP cyclohydrolase II, encoded by WP_059105784.1.
- H+ + H2O + 2 5 Diamino 6 hydroxy 4 5 phosphoribosylamino pyrimidine -> 5-Amino-6-(5'-phosphoribosylamino)uracil + Ammonium in the cytosol. Diaminohydroxyphosphoribosylaminopyrimidine deaminase, encoded by WP_059105782.1.

Methane metabolism
- Formate + NAD+ -> CO2 + NADH in the cytosol. Formate dehydrogenase (EC 1.2.1.2), encoded by WP_059105623.1 and WP_059105626.1.

One carbon pool by folate
- 5,6,7,8-Tetrahydrofolate + S Aminomethyldihydrolipoylprotein -> 5,10-Methylenetetrahydrofolate + Ammonium + Dihydrolipolprotein in the cytosol. Glycine cleavage complex (EC 2.1.2.10), encoded by WP_059103258.1 or (WP_059103258.1 and WP_059105929.1).

Putative Transporters
- D-Glucarate [extracellular space] + H+ [extracellular space] <-> D-Glucarate [cytosol] + H+ [cytosol]. D-glucarate transport via proton symport, reversible, no gene assigned.

Calvin cycle/Pentose phosphate pathway
- (R)-S-Lactoylglutathione <-> Reduced glutathione + Methylglyoxal in the cytosol. Glyoxalase I; Ni-dependent (EC 4.4.1.5), no gene assigned.

Glutathione metabolism
- 2 Reduced glutathione + Hydrogen peroxide -> Oxidized glutathione + 2 H2O in the cytosol. Glutathione peridoxase (EC 1.11.1.9), encoded by WP_059104247.1 or WP_059104572.1.

Terpenoid backbone biosynthesis
- Hydroxymethylglutaryl CoA -> Acetoacetate + Acetyl-CoA in the cytosol. Hydroxymethylglutaryl-CoA lyase (EC 4.1.3.4), encoded by WP_059102831.1 or WP_059103287.1.

Glycine, serine, alanine, and threonine metabolism
- L-Homoserine + NAD+ <-> L-Aspartate 4-semialdehyde + H+ + NADH in the cytosol. HSDx (EC 1.1.1.3), encoded by WP_059102748.1.

Citrate cycle (TCA cycle)
- Isocitrate + NAD+ <-> 2-Oxoglutarate + CO2 + NADH in the cytosol. Isocitrate dehydrogenase (NAD) (EC 1.1.1.41), encoded by WP_059103206.1.

Fatty acid elongation
- Acetyl-CoA + 20 H+ + 7 Malonyl-CoA + 14 NADPH -> 7 CO2 + 8 CoA + 6 H2O + Hexadecanoate (n-C16:0) + 14 NADP+ in the cytosol. B-ketoacyl synthetase (palmitate, n-C16:0) (EC 2.3.1.85), encoded by WP_059103977.1 and WP_059104118.1 and WP_059104652.1 and WP_059104653.1 and WP_059105827.1 and WP_059106135.1.

Channel-type facilitator
- Potassium [cytosol] + H+ [extracellular space] -> H+ [cytosol] + Potassium [extracellular space]. Potassium transport out via proton antiport, encoded by WP_059105595.1 or WP_059105596.1 or WP_059105597.1 or WP_059105598.1 or WP_059105641.1 or WP_082676710.1.

Starch and sucrose metabolism
- H2O + Maltose -> 2 D-Glucose in the cytosol. Alpha glucosidase (EC 3.2.1.20), encoded by WP_059105582.1.
- Maltose + Phosphate -> D-Glucose + Beta D Glucose 1 phosphate in the cytosol. Maltose phosphorylase (EC 2.4.1.8), encoded by WP_082676271.1.

Inositol phosphate metabolism
- D-Glucose 6-phosphate -> 1D-myo-Inositol 1-phosphate in the cytosol. Myo Inositol 1 phosphate synthase (EC 5.5.1.4), no gene assigned.

1 2 Propanediol Catabolism
- CoA + NAD+ + Propanal <-> H+ + NADH + Propanoyl-CoA in the cytosol. Methylmalonate-semialdehyde dehydrogenase (propanol) (EC 1.2.1.87), encoded by WP_059105757.1.

Inositol Metabolism
- CoA + Malonate semialdehyde + NAD+ -> Acetyl-CoA + CO2 + NADH in the cytosol. Methylmalonate-semialdehyde dehydrogenase (malonic semialdehyde) (EC 1.2.1.27), encoded by WP_059105757.1.

Nicotinate and nicotinamide metabolism
- H+ + Nicotinate + 5-Phospho-alpha-D-ribose 1-diphosphate -> Nicotinate D-ribonucleotide + Diphosphate in the cytosol. NAPRTase (EC 2.4.2.11), encoded by WP_059105999.1.

NAD Metabolism
- H2O + NMN -> Phosphate + N Ribosylnicotinamide C11H15N2O5 in the cytosol. Nicotinamide ribonucleotide phosphohydrolase (EC 3.1.3.5), encoded by WP_059102931.1 or WP_059105880.1.
- Phosphate + N Ribosylnicotinamide C11H15N2O5 <-> H+ + Nicotinamide + Alpha-D-Ribose 1-phosphate in the cytosol. Purine nucleoside phosphorylase (EC 2.4.2.1), encoded by WP_059103565.1 or WP_059103566.1.

Biomass and maintenance functions
- ATP + H2O -> ADP + H+ + Phosphate in the cytosol. Nucleoside-triphosphatase (ATP) (EC 3.6.4.9), encoded by WP_059102672.1 or WP_059103609.1 or WP_059104664.1.
- ATP + H2O -> ADP + H+ + Phosphate in the cytosol. ATP maintenance requirement (EC 3.6.1.15, 3.6.1.3, 3.6.1.5), spontaneous (no gene).

Aromatic Acid Breakdown
- Phenylacetic acid [extracellular space] <-> Phenylacetic acid [periplasm]. Phenylacetic acid transport via outer membrane porin, encoded by WP_059105667.1.

TCA cycle
- ATP + Bicarbonate + Pyruvate -> ADP + H+ + Oxaloacetate + Phosphate in the cytosol. Pyruvate carboxylase (EC 6.4.1.1), encoded by WP_059104991.1.
- NAD+ + Dihydrolipoamide -> H+ + NADH + Lipoamide in the cytosol. Pyruvate dehydrogenase (dihydrolipoamide dehydrogenase) reversible (EC 1.8.1.4), encoded by WP_059103041.1 or WP_059104973.1.

Gluconeogenesis
- H+ + Pyruvate + Lipoamide -> CO2 + S-Acetyldihydrolipoamide in the cytosol. Pyruvate dehydrogenase (lipoamide) (EC 1.2.4.1), encoded by WP_059103041.1.
- CoA + S-Acetyldihydrolipoamide <-> Acetyl-CoA + Dihydrolipoamide in the cytosol. Pyruvate dehydrogenase (dihydrolipoamide) reversible (EC 2.3.1.12), no gene assigned.

Starch metabolism
- 399 H2O + Pullulan (n=1200 repeat units, alpha-1,4 and alph-1,6 bounds) -> 400 Maltotriose in the extracellular space. Pullulane hydrolysis by alpha-1,6 pullulanase and ?, encoded by WP_059103906.1.

Vitamin B6 metabolism
- O2 + Pyridoxine -> Hydrogen peroxide + Pyridoxal in the cytosol. Pyridoxine oxidase (EC 1.4.3.5), no gene assigned.

Raffinose Metabolism
- H2O + Raffinose -> D-Fructose + Melibiose in the cytosol. Raffinose hydrolyzing enzyme (EC 3.2.1.26), encoded by WP_059104758.1 or WP_082676259.1.

Alternate Carbon source
- H2O + Raffinose -> D-Fructose + Melibiose in the periplasm. Raffinose hydrolase (EC 3.2.1.26), encoded by WP_082676259.1.

Pentose and glucuronate interconversions
- ATP + D-Ribulose -> ADP + H+ + D-Ribulose 5-phosphate in the cytosol. RBK Dr (EC 2.7.1.16, 2.7.1.47), encoded by WP_059102714.1.

PEP-dependent transporter
- Phosphoenolpyruvate [cytosol] + D-Sorbitol [extracellular space] -> Pyruvate [cytosol] + D-Sorbitol 6-phosphate [cytosol]. D-sorbitol transport via PEP:Pyr PTS, no gene assigned.

Glycogen and sucrose metabolism
- D-Fructose 6-phosphate + UDPglucose -> H+ + Sucrose 6-phosphate + UDP in the cytosol. Sucrose phosphate synthase (EC 2.4.1.14), no gene assigned.
- H2O + Sucrose 6-phosphate -> Phosphate + Sucrose in the cytosol. Sucrose-phosphate phosphatase (EC 3.1.3.24), no gene assigned.

Oxidoreduction of electron transfer metabolites
- H+ + NADPH + Succinyl-CoA <-> CoA + NADP+ + Succinic semialdehyde in the cytosol. Succinyl-coA reductase (NADPH) (EC 1.2.1.76), encoded by WP_059105777.1.

SUCC transport
- ATP [cytosol] + H2O [cytosol] + Succinate [extracellular space] -> ADP [cytosol] + H+ [cytosol] + Phosphate [cytosol] + Succinate [cytosol]. Succinate transport via ABC system, encoded by WP_082676251.1.

Cofactor and Prosthetic Group Metabolism
- Hydrogen peroxide + Reduced thioredoxin -> 2 H2O + Oxidized thioredoxin in the cytosol. Hydrogen peroxide reductase (thioredoxin) (EC 1.11.1.16), encoded by WP_059104247.1 or (WP_059103188.1 and WP_059103770.1) or (WP_059105833.1 and WP_082676782.1).

Thiamine metabolism
- H2O + Thiamin -> 4-Amino-5-hydroxymethyl-2-methylpyrimidine + 4-Methyl-5-(2-hydroxyethyl)-thiazole + H+ in the cytosol. Thiaminase (EC 3.5.99.2), encoded by WP_059102705.1 or WP_059105610.1.

Tryptophan metabolism
- 2-Oxoglutarate + L-Tryptophan <-> L-Glutamate + Indolepyruvate in the cytosol. Tryptophan transaminase (EC 2.6.1.27), encoded by WP_059102836.1 or WP_059102992.1.

Aminosugar metabolism
- H2O + UDP-N-acetyl-D-glucosamine -> N-Acetyl-D-mannosamine + H+ + UDP in the cytosol. UDP-N-acetyl-D-glucosamine 2-epimerase (Hydrolysis) (EC 5.1.3.7), encoded by WP_059103226.1.

UREA CYCLE
- 2 H+ + H2O + Urea -> CO2 + 2 Ammonium in the cytosol. Urease (EC 3.5.1.5), encoded by WP_059103662.1 and WP_059103663.1 and WP_059103664.1.